2-oxoglutarate decarboxylation to succinyl-CoA

Organism: Zea mays CML52
Source: MaizeGDB_E2P2_CML52 E2P2 pathway table (computationally predicted pathway/genome database)

Identifier: PWY-5084
Synonyms: 2-oxoglutarate dehydrogenase complex; 2-ketoglutarate dehydrogenase complex; 2-oxoglutarate dehydrogenase system; 2-ketoglutarate dehydrogenase system; α-ketoglutarate dehydrogenase system
Pathway class: Respiration
Evidence in the reference record: experimental

Summary (from the reference record of this pathway):
General Information: 2-oxo acid dehydrogenase complexes convert 2-oxo acids to the corresponding acyl-CoA derivatives and produce NADH and CO2 in an irreversible reaction. Five members of this family are known at present, including the pyruvate decarboxylase complex (PDHC, see pyruvate decarboxylation to acetyl CoA), the α-ketoglutarate dehydrogenase complex (OGDHC; this pathway) and the glycine decarboxylase complex (GDHC; see photorespiration). They all function at strategic points in (usually aerobic) catabolic pathways and are subject to stringent control [PMID 9655933]. With the exception of GDHC, the 2-oxo acid dehydrogenase complexes share a common structure. They consist of three main components, namely a 2-oxo acid dehydrogenase (E1), a dihydrolipoamide acyltransferase (E2), and dihydrolipoamide dehydrogenase (E3). In mitochondria, the E1 component is a heterodimer composed of two subunits. E1, which contains a thiamin diphosphate cofactor, catalyzes the binding of the 2-oxo acid to the lipoyl group of E2, which then transfers an acyl group (the nature of the acyl group depends on the particular enzyme) to coenzyme A, forming an acyl-CoA, while reducing the lipoyl group to dihydrolipoyl. E3 then transfers the protons to NAD+, forming NADH and restoring the dihydrolipoyllysine group back to lipoyllysine. The pathway illustrated here presents the reactions catalyzed by the α-ketoglutarate dehydrogenase complex, a key enzyme of the TCA cycle II (plants and fungi). These reactions are summarized by the general reaction 2-oxoglutarate + coenzyme A + NAD+ → succinyl-CoA + CO2 + NADH.

Reaction steps:
1. 2-oxoglutarate + a [2-oxoglutarate dehydrogenase E2 protein] N6-lipoyl-L-lysine + H+ => a [2-oxoglutarate dehydrogenase E2 protein] N6-S-succinyldihydrolipoyl-L-lysine + CO2 (EC 1.2.4.2; 2OXOGLUTDECARB-RXN)
   enzyme: oxoglutarate dehydrogenase (succinyl-transferring), encoded by Zm00019ab082640, Zm00019ab261390, Zm00019ab308100, Zm00019ab382060, Zm00019ab407720
   follows step 3
2. coenzyme A + a [2-oxoglutarate dehydrogenase E2 protein] N6-S-succinyldihydrolipoyl-L-lysine => succinyl-CoA + a [2-oxoglutarate dehydrogenase E2 protein] N6-dihydrolipoyl-L-lysine (EC 2.3.1.61; RXN0-1147)
   enzyme: dihydrolipoyllysine-residue succinyltransferase, encoded by Zm00019ab082410, Zm00019ab407820
3. a [2-oxoglutarate dehydrogenase E2 protein] N6-dihydrolipoyl-L-lysine + NAD+ => a [2-oxoglutarate dehydrogenase E2 protein] N6-lipoyl-L-lysine + NADH + H+ (EC 1.8.1.4; RXN-7716)
   enzyme: dihydrolipoyl dehydrogenase, encoded by Zm00019ab125910, Zm00019ab270490, Zm00019ab328360, Zm00019ab328680, Zm00019ab332870

Genes (12): Zm00019ab082640, Zm00019ab261390, Zm00019ab308100, Zm00019ab382060, Zm00019ab407720, Zm00019ab082410, Zm00019ab407820, Zm00019ab125910, Zm00019ab270490, Zm00019ab328360, Zm00019ab328680, Zm00019ab332870
